Pentose phosphate pathway in Nocardiopsis mwathae

Class: Carbohydrate degradation. Proteins placed by automatic annotation (unreviewed entries).

Sub-pathway: D-glyceraldehyde 3-phosphate and beta-D-fructose 6-phosphate from D-ribose 5-phosphate and D-xylulose 5-phosphate (non-oxidative stage)
Step 2 of 3: transaldolase (EC 2.2.1.2). Genes: tal (HNR23_001209, A0A7W9YFJ3)
  D-sedoheptulose 7-phosphate + D-glyceraldehyde 3-phosphate = D-erythrose 4-phosphate + beta-D-fructose 6-phosphate [RHEA:17053]

Sub-pathway: D-ribulose 5-phosphate from D-glucose 6-phosphate (oxidative stage)
Step 1 of 3: glucose-6-phosphate dehydrogenase (NADP(+)) (EC 1.1.1.49); glucose-6-phosphate dehydrogenase [NAD(P)(+)] (EC 1.1.1.363). Genes: zwf (HNR23_001208, A0A7W9YFC7), zwf (HNR23_001815, A0A7X0D527)
  D-glucose 6-phosphate + NADP(+) = 6-phospho-D-glucono-1,5-lactone + NADPH + H(+) [RHEA:15841]
Step 2 of 3: 6-phosphogluconolactonase (EC 3.1.1.31). Genes: pgl (HNR23_001206, A0A7W9YH42)
  6-phospho-D-glucono-1,5-lactone + H2O = 6-phospho-D-gluconate + H(+) [RHEA:12556]
